A KEGG organism pathway
Organism: Vibrio europaeus (Prokaryotes > Bacteria > other Gammaproteobacteria > Vibrio)
The steps and any description are KEGG's general ones. This genome's genes are matched to them by orthology.

Reactions
- Daidzin => Daidzein. Daidzin + H2O <=> Daidzein + beta-D-Glucose (R13051, EC 3.2.1.21). Catalysed by beta-glucosidase: IXK98_02695; beta-glucosidase: IXK98_19500.
- Genistin => Genistein. Genistin + H2O <=> Genistein + beta-D-Glucose (R13052, EC 3.2.1.21). Catalysed by beta-glucosidase: IXK98_02695; beta-glucosidase: IXK98_19500.
- Isoquercitrin => Quercetin. Isoquercitrin + H2O <=> Quercetin + beta-D-Glucose (R13065, EC 3.2.1.21). Catalysed by beta-glucosidase: IXK98_02695; beta-glucosidase: IXK98_19500.
- Naringenin 7-O-beta-D-glucoside => Naringenin. Naringenin 7-O-beta-D-glucoside + H2O <=> Naringenin + beta-D-Glucose (R13081, EC 3.2.1.21). Catalysed by beta-glucosidase: IXK98_02695; beta-glucosidase: IXK98_19500.

The pathway described above: Degradation of flavonoids - Vibrio europaeus
KEGG pathway veu00946
Class: Metabolism > Biosynthesis of other secondary metabolites

Flavonoids are polyphenolic compounds with the C6-C3-C6 skeleton structure. Natural flavonoids, including their O-glycoside and C-glycoside forms, are synthesized as plant secondary metabolites and thus ubiquitously found in foods of plant origin. Because of the potential health benefits of dietary flavonoids, there has been much interest in characterizing the involvement of gut microbiome and identifying key metabolites and their interactions. For example, equol metabolized from soy products is known to have estrogenic activity.
